L-tryptophan degradation via kynurenine pathway in Bradyrhizobium huanghuaihaiense

Class: Amino-acid degradation. Proteins placed by automatic annotation (unreviewed entries).

Sub-pathway: L-kynurenine from L-tryptophan
Step 1 of 2: tryptophan 2,3-dioxygenase (EC 1.13.11.11). Genes: kynA (IQ16_04495, A0A562RI15)
  L-tryptophan + O2 = N-formyl-L-kynurenine [RHEA:24536]
